# Coenzyme metabolism > tetrapyrrol biosynthesis > uroporphyrinogen III formation

Organism: Chara braunii
Source: MapMan bin assignment (PLAZA 5.0)

Coenzyme metabolism > tetrapyrrol biosynthesis > uroporphyrinogen III formation > porphobilinogen synthase (1):
CBR_g49534

Coenzyme metabolism > tetrapyrrol biosynthesis > uroporphyrinogen III formation > porphobilinogen deaminase (1):
CBR_g48425

Coenzyme metabolism > tetrapyrrol biosynthesis > uroporphyrinogen III formation > uroporphyrinogen III synthase (1):
CBR_g12178

Identifier: 7.12.2
Parent bin: Coenzyme metabolism > tetrapyrrol biosynthesis
Child terms with annotated genes: Coenzyme metabolism > tetrapyrrol biosynthesis > uroporphyrinogen III formation > porphobilinogen synthase (1); Coenzyme metabolism > tetrapyrrol biosynthesis > uroporphyrinogen III formation > porphobilinogen deaminase (1); Coenzyme metabolism > tetrapyrrol biosynthesis > uroporphyrinogen III formation > uroporphyrinogen III synthase (1)
